Coenzyme metabolism > pyridoxalphosphate biosynthesis > salvage biosynthetic pathway > pyridoxal kinase (SNO1/SOS4)
Chara braunii, MapMan bin assignment (PLAZA 5.0)

Identifier: 7.7.2.1
Parent bin: Coenzyme metabolism > pyridoxalphosphate biosynthesis > salvage biosynthetic pathway

Genes assigned to this bin (1):
- CBR_g12736
